# RNA biosynthesis > DNA-dependent RNA polymerase (Pol) complexes > Pol II catalytic components

Organism: Oryza brachyantha
Source: MapMan bin assignment (PLAZA 5.0)

RNA biosynthesis > DNA-dependent RNA polymerase (Pol) complexes > Pol II catalytic components > subunit 1 (2):
LOC102715133 OB07G19390

RNA biosynthesis > DNA-dependent RNA polymerase (Pol) complexes > Pol II catalytic components > subunit 2 (1):
OB03G35300

Identifier: 15.1.2
Parent bin: RNA biosynthesis > DNA-dependent RNA polymerase (Pol) complexes
Child terms with annotated genes: RNA biosynthesis > DNA-dependent RNA polymerase (Pol) complexes > Pol II catalytic components > subunit 1 (2); RNA biosynthesis > DNA-dependent RNA polymerase (Pol) complexes > Pol II catalytic components > subunit 2 (1)
